L-histidine degradation into L-glutamate in Paenirhodobacter huangdaonensis

Class: Amino-acid degradation. Proteins placed by automatic annotation (unreviewed entries).

Sub-pathway: N-formimidoyl-L-glutamate from L-histidine
Step 1 of 3: histidine ammonia-lyase (EC 4.3.1.3). Genes: hutH (EOW66_11435, A0A3S3LCJ4)
  L-histidine = trans-urocanate + NH4(+) [RHEA:21232]
Step 2 of 3: urocanate hydratase (EC 4.2.1.49). Genes: hutU (EOW66_11415, A0A3S3PE75)
  4-imidazolone-5-propanoate = trans-urocanate + H2O [RHEA:13101]
Step 3 of 3: imidazolonepropionase (EC 3.5.2.7). Genes: hutI (EOW66_11440, A0A3S3M928)
  4-imidazolone-5-propanoate + H2O = N-formimidoyl-L-glutamate [RHEA:23660]
